One subsystem of Gut microbiome atlas model msp_0653, a genome-scale metabolic model of Muribaculaceae bacterium sp2 (metagenomic species pangenome msp_0653): 18 reactions.
The model file names no subsystems; reactions are grouped by the subsystem or pathway that their identifiers have in BiGG, VMH, KEGG or MetaCyc, so a group may be only a fragment of its pathway.

1. 2,5-dioxopentanoate:NADP+ 5-oxidoreductase, EC 1.2.1.26
   H2O + NADP + 2,5-Dioxopentanoate -> NADPH + 2-Oxoglutarate + 2 H+  (cytosol)

2. UDPglucose:NAD+ oxidoreductase, EC 1.1.1.22
   H2O + 2 NAD + UDP-glucose -> 2 NADH + 3 H+ + UDPglucuronate  (cytosol)

3. D-xylose:NAD+ 1-oxidoreductase, EC 1.1.1.175, 1.1.1.121
   NAD + Xylose <-> NADH + H+ + D-Xylonolactone  (cytosol)

4. D-xylose:NADP+ 1-oxidoreductase, EC 1.1.1.179
   NADP + Xylose <-> NADPH + H+ + D-Xylonolactone  (cytosol)

5. D-Xylose ketol-isomerase, EC 5.3.1.5
   Xylose <-> D-Lyxulose  (cytosol)

6. ATP:D-xylulose 5-phosphotransferase, EC 2.7.1.17
   ATP + D-Lyxulose -> ADP + D-Xylulose5-phosphate  (cytosol)

7. L-ribulose-5-phosphate 4-epimerase, EC 5.1.3.4
   L-ribulose-5-phosphate <-> D-Xylulose5-phosphate  (cytosol)

8. ATP:D-ribulose 5-phosphotransferase, EC 2.7.1.16, 2.7.1.47
   ATP + D-Ribulose -> ADP + D-Ribulose5-phosphate  (cytosol)

9. D-Altronate hydro-lyase, EC 4.2.1.7
   D-Altronate -> H2O + 2-keto-3-deoxygluconate  (cytosol)

10. L-Arabinose ketol-isomerase, EC 5.3.1.4
   L-Arabinose <-> L-Ribulose  (cytosol)

11. ATP:L-ribulose 5-phosphotransferase, EC 2.7.1.16
   ATP + L-Ribulose -> ADP + L-ribulose-5-phosphate  (cytosol)

12. D-Galacturonate ketol-isomerase, EC 5.3.1.12
   D-Galacturonate <-> D-Tagaturonate  (cytosol)

13. D-Altronate:NAD+ 3-oxidoreductase, EC 1.1.1.58
   NAD + D-Altronate <-> NADH + H+ + D-Tagaturonate  (cytosol)

14. 5-Dehydro-4-deoxy-D-glucuronate ketol-isomerase, EC 5.3.1.17
   5-Dehydro-4-deoxy-D-glucuronate <-> 2,5-Diketo-3-deoxy-D-gluconate  (cytosol)

15. 2-Dehydro-3-deoxy-D-gluconate:NAD+ 5-oxidoreductase, EC 1.1.1.125, 1.1.1.127
   NADH + H+ + 2,5-Diketo-3-deoxy-D-gluconate -> NAD + 2-keto-3-deoxygluconate  (cytosol)

16. D-mannonate hydro-lyase, EC 4.2.1.8
   D-Mannonate -> H2O + 2-keto-3-deoxygluconate  (cytosol)

17. beta-D-Glucuronoside glucuronosohydrolase, EC 3.2.1.31
   H2O + Glucuronide -> Alcohol + Glucuronate  (cytosol)

18. D-Glucuronate ketol-isomerase, EC 5.3.1.12
   Glucuronate <-> D-Fructuronate  (cytosol)

Subsystem: Pentose and glucuronate interconversions